Organism: Burkholderia mallei ATCC 23344. Proteins placed by automatic annotation (unreviewed entries).

Sub-pathway: iminoaspartate from L-aspartate (oxidase route)
Step 1 of 1: L-aspartate oxidase (EC 1.4.3.16). Genes: nadB (BMA2233, A0A0H2WLQ0)
  L-aspartate + O2 = iminosuccinate + H2O2 [RHEA:25876]

Sub-pathway: nicotinate D-ribonucleotide from quinolinate
Step 1 of 1: nicotinate-nucleotide diphosphorylase (carboxylating) (EC 2.4.2.19). Genes: nadC (BMA2235, A0A0H2WKW6)
  nicotinate beta-D-ribonucleotide + CO2 + diphosphate = quinolinate + 5-phospho-alpha-D-ribose 1-diphosphate + 2 H(+) [RHEA:12733]

Sub-pathway: deamido-NAD(+) from nicotinate D-ribonucleotide
Step 1 of 1: nicotinate-nucleotide adenylyltransferase (EC 2.7.7.18). Genes: nadD (BMA1887, A0A0H2WJI9)
  nicotinate beta-D-ribonucleotide + ATP + H(+) = deamido-NAD(+) + diphosphate [RHEA:22860]

Sub-pathway: NAD(+) from deamido-NAD(+) (L-Gln route)
Step 1 of 1: NAD(+) synthase (glutamine-hydrolyzing) (EC 6.3.5.1). Genes: nadE-1 (BMA0741, A0A0H2WI90)
  deamido-NAD(+) + L-glutamine + ATP + H2O = L-glutamate + AMP + diphosphate + NAD(+) + H(+) [RHEA:24384]

Pathway: NAD(+) biosynthesis (cofactor biosynthesis) in Burkholderia mallei ATCC 23344.
